LPS core biosynthesis in Reinekea thalattae

Class: Bacterial outer membrane biogenesis. Proteins placed by automatic annotation (unreviewed entries).

Member: lipid IVA 3-deoxy-D-manno-octulosonic acid transferase (EC 2.4.99.12). Genes: FME95_12985 (A0A5C8Z2J3)
  lipid IVA (E. coli) + CMP-3-deoxy-beta-D-manno-octulosonate = alpha-Kdo-(2->6)-lipid IVA (E. coli) + CMP + H(+) [RHEA:28066]
